# Protein translocation > chloroplast > inner envelope TIC translocation system > redox regulon complex > component Tic32

Organism: Tarenaya hassleriana
Source: MapMan bin assignment (PLAZA 5.0)

Genes assigned to this bin (2):
- THA.LOC104806414
- THA.LOC104813021

Identifier: 23.1.3.5.1
Parent bin: Protein translocation > chloroplast > inner envelope TIC translocation system > redox regulon complex
